biotin biosynthesis from 8-amino-7-oxononanoate I

Organism: Dianthus caryophyllus
Source: CarnationCyc enzyme list, placed on PMN pathways by enzyme name (computationally predicted pathway/genome database)

Reaction steps:
1. S-adenosyl-L-methionine + (8S)-8-amino-7-oxononanoate <=> S-adenosyl-4-methylsulfanyl-2-oxobutanoate + (7R,8S)-diaminononanoate (EC 2.6.1.62; DAPASYN-RXN)
   enzyme: 7,8-diaminopelargonic acid synthase, encoded by DCA5955, DCA51190, DCA51191, DCA47089
2. (7R,8S)-diaminononanoate + CO2 + ATP => dethiobiotin + phosphate + ADP + 3 H+ (EC 6.3.3.3; DETHIOBIOTIN-SYN-RXN)
   enzyme: dethiobiotin synthetase, encoded by DCA5955, DCA51190, DCA51191, DCA47089
3. 2 S-adenosyl-L-methionine + a sulfurated [sulfur carrier] + dethiobiotin + 2 reduced [2Fe-2S] ferredoxin => an unsulfurated [sulfur carrier] + biotin + 2 5'-deoxyadenosine + 2 L-methionine + 2 oxidized [2Fe-2S] ferredoxin (EC 2.8.1.6; 2.8.1.6-RXN)
   enzyme: biotin synthase, encoded by DCA35457, DCA50645, DCA37980, DCA37982, DCA38051, DCA21195, DCA30867, DCA30868, DCA8545, DCA11395, DCA54038

Genes (15): DCA5955, DCA51190, DCA51191, DCA47089, DCA35457, DCA50645, DCA37980, DCA37982, DCA38051, DCA21195, DCA30867, DCA30868, DCA8545, DCA11395, DCA54038

Identifier: PWY0-1507
Synonyms: biotin biosynthesis from 7-keto-8-aminopelargonate
Pathway class: Biotin Biosynthesis
Linked pathways: (8S)-8-amino-7-oxononanoate -> 8-amino-7-oxononanoate biosynthesis I; (8S)-8-amino-7-oxononanoate -> 8-amino-7-oxononanoate biosynthesis I
Evidence in the reference record: experimental

Summary (from the reference record of this pathway):
General information: biotin is a water soluble, heterocyclic cofactor for a small number of enzymes that facilitate the transfer of CO2 during carboxylation, decarboxylation and transcarboxylation reactions involved in fatty acid and carbohydrate metabolism [PMID 11706201, 15012185]. The biotin-requiring enzymes identified so far (including acetyl-CoA carboxylase, CPLX-6021, propionyl-CoA carboxylase, and pyruvate carboxylase) play essential roles in cell metabolism [PMID 8676868]. Biotin may also have functions in metabolism other than its mere catalytic role as an enzyme cofactor. It has been shown that biotin also carries out non-catalytic functions in the expression of methylcrotonyl-CoA carboxylase in Arabidopsis biotin-auxotroph mutants, by modulating and regulating gene expression [PMID 12644697]. Biotin biosynthesis is found in plants, bacteria (see BIOTIN-SYNTHESIS-PWY) and certain fungi. Although animals and most fungi cannot synthesize their own biotin, a daily intake is required for normal growth and development [PMID 11322938]. The biotin biosynthetic pathway has been explored in detail in bacteria (BIOTIN-SYNTHESIS-PWY). The ongoing success in sequencing whole genomes from other organisms has provided evidence that the general steps in bacterial biotin synthesis are conserved in plants [PMID 11322938]. About this pathway: The biotin pathway has been investigated using biotin-auxotroph mutants of bacteria and Arabidopsis thaliana. In Arabidopsis it could be shown that two enzymes correspond to certain mutations bio1 which has been shown to encode the biotin biosynthetic enzyme 7, 8-diaminopelargonic acid aminotransferase [PMID 8676868] and bio2 which encodes for the biotin synthase [PMID 8680961]. Biotin synthase is regarded as a key enzyme of the pathway. Despite of extensive studies the catalytic mechanism of this last step remains enigmatic and all the components involved in the reaction are not known yet. The reaction involves the insertion of a sulfur atom between the C 6 and C 9 of the imidazolidone ring of dethiobiotin and requires S-adenosyl-methionine (AdoMet) and a physiological reduction system to assemble the thiophene ring of biotin [PMID 0009501126]. During the reaction a radical species is generated by the reductive cleavage of AdoMet to introduce sulfur into dethiobiotin [PMID 11322938, 12714594]. The source of the sulfur in plants is not yet established but it has been proposed that biotin synthase itself may act as immediate sulfur donor hence proposing that biotin synthase is a reactant as well as a catalyst [PMID 9920791]. However, the biotin synthase activity could be clearly demonstrated in Arabidopsis utilizing the synthase and accessory proteins from E. coli [PMID 11706201]. It has been shown that mitochondrial components are necessary for the function of the enzyme, acting similar to the flavodoxin reduction system found in E. coli. The mitochondrial components identified were adrenodoxin, adrenodoxin reductase and cystein desulfurase (Nfs1) which proved to be essential for the plant biotin synthase reaction and accommodates the cellular location of the enzyme [PMID 12714594]. While the plant pathway is very similar to the bacterial one, a stable intermediate (9-mercaptodethiobiotin) was identified from cell cultures of lavender which differs from the pathway found in bacterial cells [PMID 8223585]. This compound is involved in the last step in biotin biosynthesis. The reaction, catalyzed by biotin synthase, is very complex and not yet fully understood. Furthermore, biotin synthase is the only enzyme of the pathway which has been investigated in plants on the molecular level [PMID 8680961, 9428635, 11706201, 12714594]. The enzyme catalyzing the first committed step of the biotin biosynthesis, i.e. 8-amino-7-oxononanoate synthase (AtbioF) is localised in the cytosol and not in the mitochondrium as is the last enzyme of the pathway biotin synthase. That strongly indicates that this pathway is compartimentalized which is also in contrast to the bacterial variant [PMID 16299174]. This complex spatial organization of biotin metabolism is comparable to the tetrahydrofolate biosynthesis (tetrahydrofolate biosynthesis II), another vitamin synthesized only by plants and microorganisms.
